A KEGG organism pathway
Organism: Blastococcus sp. PRF04-17 (Prokaryotes > Bacteria > Actinomycetota > Blastococcus)
Derived from the reference map by orthology, which does not show that the pathway is active here.

## Reactions
- O-1-Alk-1-enyl-2-acyl-sn-glycero-3-phosphoethanolamine => 2-Acyl-1-(1-alkenyl)-sn-glycero-3-phosphate. O-1-Alk-1-enyl-2-acyl-sn-glycero-3-phosphoethanolamine + H2O <=> 2-Acyl-1-(1-alkenyl)-sn-glycero-3-phosphate + Ethanolamine (R07385, EC 3.1.4.4). Catalysed by phospholipase D1/2: MVA48_03300.
- Acylglycerone phosphate => O-Alkylglycerone phosphate. Acylglycerone phosphate + Long-chain alcohol <=> O-Alkylglycerone phosphate + Long-chain acid anion (R04311, EC 2.5.1.26). Catalysed by alkyldihydroxyacetonephosphate synthase: MVA48_15235, MVA48_16590.

Name of this pathway: Ether lipid metabolism - Blastococcus sp. PRF04-17
KEGG pathway blap00565
Class: Metabolism > Lipid metabolism
